Fatty acid biosynthesis in Bythopirellula goksoeyrii

Class: Lipid metabolism. Proteins placed by automatic annotation (unreviewed entries).

Member: beta-ketoacyl-[acyl-carrier-protein] synthase III (EC 2.3.1.180). Genes: fabH (Pr1d_48110, A0A5B9QIU5)
  malonyl-[ACP] + acetyl-CoA + H(+) = 3-oxobutanoyl-[ACP] + CO2 + CoA [RHEA:12080]
Member: 3-oxoacyl-[acyl-carrier-protein] reductase (EC 1.1.1.100). Genes: fabG_7 (Pr1d_44000, A0A5B9QHJ2)
  a (3R)-hydroxyacyl-[ACP] + NADP(+) = a 3-oxoacyl-[ACP] + NADPH + H(+) [RHEA:17397]
Member: beta-ketoacyl-[acyl-carrier-protein] synthase I (EC 2.3.1.41); beta-ketoacyl-[acyl-carrier-protein] synthase II (EC 2.3.1.179). Genes: fabF_3 (Pr1d_44020, A0A5B9QHE9), fabF_5 (Pr1d_52710, A0A5B9QVF8)
  a fatty acyl-[ACP] + malonyl-[ACP] + H(+) = a 3-oxoacyl-[ACP] + holo-[ACP] + CO2 [RHEA:22836]
  (9Z)-hexadecenoyl-[ACP] + malonyl-[ACP] + H(+) = 3-oxo-(11Z)-octadecenoyl-[ACP] + holo-[ACP] + CO2 [RHEA:55040]
Other members. Genes: accB (Pr1d_39270, A0A5B9QGA5), acpP_2 (Pr1d_44010, A0A5B9QSE9)
